# Benzoate degradation - Pseudohalocynthiibacter aestuariivivens
KEGG pathway paed00362
Organism: Pseudohalocynthiibacter aestuariivivens (Prokaryotes > Bacteria > Alphaproteobacteria > Pseudohalocynthiibacter)
The steps and any description are KEGG's general ones. This genome's genes are matched to them by orthology.
Class: Metabolism > Xenobiotics biodegradation and metabolism

[Reactions]
* 2-Hydroxycyclohexane-1-carbonyl-CoA => 2-Oxocyclohexane-1-carbonyl-CoA. 2-Hydroxycyclohexane-1-carbonyl-CoA + NAD+ <=> 2-Oxocyclohexane-1-carbonyl-CoA + NADH + H+ (R05582, EC 1.1.1.-). Catalysed by 2-hydroxycyclohexanecarboxyl-CoA dehydrogenase: G5B38_18175.
* 2-Oxo-2,3-dihydrofuran-5-acetate => 3-Oxoadipate. 2-Oxo-2,3-dihydrofuran-5-acetate + H2O <=> 3-Oxoadipate (R02991, EC 3.1.1.24). Catalysed by 3-oxoadipate enol-lactonase: pcaD (G5B38_04575).
* Cyclohexane-1-carboxylate => trans-4-Hydroxycyclohexanecarboxylate. Cyclohexane-1-carboxylate + 2 Reduced ferredoxin + Oxygen + 2 H+ <=> trans-4-Hydroxycyclohexanecarboxylate + 2 Oxidized ferredoxin + H2O (R13327, EC 1.14.15.40). Catalysed by 3-phenylpropionate/trans-cinnamate dioxygenase ferredoxin reductase component: G5B38_14615; ferredoxin, 2Fe-2S: G5B38_06720, G5B38_11125.
* 2-Hydroxymuconate <=> gamma-Oxalocrotonate (R03966, EC 5.3.2.6). Catalysed by 4-oxalocrotonate tautomerase: G5B38_12465.
* 3-Oxoadipate => Succinyl-CoA. 3-Oxoadipate + Acetyl-CoA <=> Acetoacetate + Succinyl-CoA (R13360, EC 2.3.1.318). Catalysed by 3-oxoadipate:acetyl-CoA acetyltransferase: G5B38_10040, G5B38_12430.
* 3,4-Dihydroxybenzoate => 3-Carboxy-cis,cis-muconate. 3,4-Dihydroxybenzoate + Oxygen <=> 3-Carboxy-cis,cis-muconate (R01631, EC 1.13.11.3). Catalysed by protocatechuate 3,4-dioxygenase, alpha subunit: pcaG (G5B38_10035); protocatechuate 3,4-dioxygenase, beta subunit: pcaH (G5B38_10030).
* 3-Carboxy-cis,cis-muconate => 2-Carboxy-2,5-dihydro-5-oxofuran-2-acetate. 2-Carboxy-2,5-dihydro-5-oxofuran-2-acetate <=> 3-Carboxy-cis,cis-muconate (R03307, EC 5.5.1.2). Catalysed by 3-carboxy-cis,cis-muconate cycloisomerase: G5B38_10045.
* 2-Carboxy-2,5-dihydro-5-oxofuran-2-acetate <=> 2-Oxo-2,3-dihydrofuran-5-acetate. 2-Carboxy-2,5-dihydro-5-oxofuran-2-acetate <=> 2-Oxo-2,3-dihydrofuran-5-acetate + CO2 (R03470, EC 4.1.1.44). Catalysed by 4-carboxymuconolactone decarboxylase: G5B38_00550, G5B38_08235, pcaC (G5B38_10025), G5B38_17560.
* 4-Hydroxybenzoate <=> 3,4-Dihydroxybenzoate. 4-Hydroxybenzoate + Oxygen + NADPH + H+ <=> 3,4-Dihydroxybenzoate + NADP+ + H2O (R01298, EC 1.14.13.2). Catalysed by p-hydroxybenzoate 3-monooxygenase: pobA (G5B38_04570).
* 3-Hydroxypimeloyl-CoA => 3-Oxopimeloyl-CoA. 3-Hydroxypimeloyl-CoA + NAD+ <=> 3-Oxopimeloyl-CoA + NADH + H+ (R05305, EC 1.1.1.35). Catalysed by 3-hydroxyacyl-CoA dehydrogenase / enoyl-CoA hydratase / 3-hydroxybutyryl-CoA epimerase: G5B38_06060, G5B38_14890; 3-hydroxyacyl-CoA dehydrogenase: G5B38_05710.
* Glutaryl-CoA => Crotonoyl-CoA. Glutaryl-CoA + Electron-transferring flavoprotein <=> Crotonoyl-CoA + Reduced electron-transferring flavoprotein + CO2 (R02488, EC 1.3.8.6). Catalysed by glutaryl-CoA dehydrogenase: G5B38_02550.
* Crotonoyl-CoA => (S)-3-Hydroxybutanoyl-CoA. (S)-3-Hydroxybutanoyl-CoA <=> Crotonoyl-CoA + H2O (R03026, EC 4.2.1.17). Catalysed by 3-hydroxyacyl-CoA dehydrogenase / enoyl-CoA hydratase / 3-hydroxybutyryl-CoA epimerase: G5B38_06060, G5B38_14890.
* (S)-3-Hydroxybutanoyl-CoA => Acetoacetyl-CoA. (S)-3-Hydroxybutanoyl-CoA + NADP+ <=> Acetoacetyl-CoA + NADPH + H+ (R01976, EC 1.1.1.157). Catalysed by 3-hydroxybutyryl-CoA dehydrogenase: G5B38_16475.
* Acetoacetyl-CoA => Acetyl-CoA. 2 Acetyl-CoA <=> CoA + Acetoacetyl-CoA (R00238, EC 2.3.1.9). Catalysed by acetyl-CoA C-acetyltransferase: G5B38_06055, G5B38_08860, G5B38_10200, G5B38_11325, G5B38_14895, G5B38_15880.
